Organism: Mus musculus (translated from human by orthology)
Evidence: text mining, prediction, high-throughput screens or automatic expansion of pathway diagrams; not curated as such by hand

Text-mined or predicted regulation:
Transcription factors without a cited paper, each regulates transcription of [this gene product]: Cebpa, Ctcf, Ets1, Foxa1, Stat1, Tfap2c [PAZAR, DoRothEA confidence D]; E2f4, Vdr [ARACNe-GTEx, PAZAR, DoRothEA confidence D]; Neurod1, Smad5 [ReMap, DoRothEA confidence D]

Target: Arf1
Identifier: P84078
Protein name: ADP-ribosylation factor 1